One subsystem of AGORA2 Cupriavidus metallidurans CH34, a genome-scale metabolic model of Cupriavidus metallidurans CH34, version 2.01: 8 reactions and 12 genes.

reaction | equation | compartment | EC | gene rule | PMID
5 carboxymethyl 2 hydroxymuconate delta isomerase | 5-Carboxymethyl-2-hydroxymuconate <-> 5-Carboxy-2-oxohept-3-enedioate | cytosol | 5.3.3.10 | RMET_RS24330 | -
5 carboxy 2 oxohept 3 enedioate decarboxylation | 5-Carboxy-2-oxohept-3-enedioate + H+ -> 2-Hydroxyhepta-2-4-dienedioate + CO2 | cytosol | 4.1.1.68 | RMET_RS00115 | -
2-hydroxyhepta-2,4-diene-1,7-dioate isomerase | 2-Hydroxyhepta-2-4-dienedioate <-> 2-Oxohept-3-ene-1,7-dioate | cytosol | 4.1.1.68 | RMET_RS26605 or RMET_RS00115 | -
Arogenate dehydrogenase (NAD+) | L-Arogenate + NAD+ <-> CO2 + NADH + L-tyrosine | cytosol | 1.3.1.43 | 266264.4.1123_23.peg | -
Tyrosine Transaminase | 2-Oxoglutarate + L-tyrosine <-> 3-(4-hydroxyphenyl)pyruvate + L-glutamate | cytosol | 2.6.1.1, 2.6.1.5, 2.6.1.57, 2.6.1.9 | 266264.4.1122_17.peg or 266264.4.1423_16.peg or 266264.4.2365_21.peg or 266264.4.3088_21.peg or 266264.4.3638_20.peg | -
4-Hydroxyphenylpyruvate:Oxygen Oxidoreductase | 3-(4-hydroxyphenyl)pyruvate + O2 -> CO2 + homogentisate | cytosol | 1.13.11.27 | RMET_RS19500 or RMET_RS25270 | -
prephenate dehydrogenase | NAD+ + Prephenate -> 3-(4-hydroxyphenyl)pyruvate + CO2 + NADH | cytosol | 1.3.1.12 | 266264.4.1123_23.peg | -
PrephenateNADP+ oxidoreductase(decarboxylating) | NADP+ + Prephenate -> 3-(4-hydroxyphenyl)pyruvate + CO2 + NADPH | cytosol | 1.3.1.13 | RMET_RS03610 | -

Subsystem: Tyrosine metabolism